AGORA2 Enterobacter ludwigii UW5: Sulfur metabolism
Organism: Enterobacter ludwigii UW5
7 reactions and 10 genes.

- ATP + GTP + H2O + sulfate → 5-adenylyl sulfate(2-) + GDP + phosphate + Diphosphate in the cytosol. Sulfate adenyltransferase (EC 2.7.7.4), encoded by Enterobacter_ludwigii_UW5__.RAST.CDS.4092 and Enterobacter_ludwigii_UW5__.RAST.CDS.4091. MetaNetX MNXR69878.
- 3 H2O + Hydrogen sulfide + 3 NADP+ ⇌ 5 H+ + 3 NADPH + Sulfite in the cytosol. sulfite reductase (NADPH2) (EC 1.8.2.2), encoded by Enterobacter_ludwigii_UW5__.RAST.CDS.4097 and Enterobacter_ludwigii_UW5__.RAST.CDS.4096. MetaNetX MNXR84247.
- hydrogen cyanide + thiosulfate(2-) ⇌ H+ + Sulfite + thiocyanate in the cytosol. Thiosulfate Sulfurtransferase (EC 2.8.1.1), encoded by Enterobacter_ludwigii_UW5__.RAST.CDS.77. MetaNetX MNXR68599.
- 2-Oxoglutarate + O2 + Taurine → Aminoacetaldehyde + CO2 + H+ + Sulfite + Succinate in the cytosol. Taurine dioxygenase (EC 1.14.11.17), encoded by Enterobacter_ludwigii_UW5__.RAST.CDS.1287. MetaNetX MNXR69939.
- Reduced FMN + O2 + Taurine → Aminoacetaldehyde + FMN + H2O + H+ + Sulfite in the cytosol. FMN-dependent monooxygenase taurine, encoded by Enterobacter_ludwigii_UW5__.RAST.CDS.1967. MetaNetX MNXR82821.
- H2O + Phosphoadenosine phosphosulfate + Reduced thioredoxin → AMP + 2 H+ + phosphate + Sulfite + Oxidized thioredoxin in the cytosol. AMP,sulfite:thioredoxin-disulfide oxidoreductase(adenosine-5-phosphosulfate-forming) (EC 1.8.4.10), encoded by unknown gene and Enterobacter_ludwigii_UW5__.RAST.CDS.4095. MetaNetX MNXR81713.
- H+ + NADPH + Oxidized thioredoxin ⇌ NADP+ + Reduced thioredoxin in the cytosol. Thioredoxin reductase (EC 1.8.1.9), encoded by Enterobacter_ludwigii_UW5__.RAST.CDS.1921 or Enterobacter_ludwigii_UW5__.RAST.CDS.1590. MetaNetX MNXR84310.

Genes: Enterobacter_ludwigii_UW5__.RAST.CDS.4095, Enterobacter_ludwigii_UW5__.RAST.CDS.4092, Enterobacter_ludwigii_UW5__.RAST.CDS.4091, Enterobacter_ludwigii_UW5__.RAST.CDS.4097, Enterobacter_ludwigii_UW5__.RAST.CDS.4096, Enterobacter_ludwigii_UW5__.RAST.CDS.1287, Enterobacter_ludwigii_UW5__.RAST.CDS.1967, Enterobacter_ludwigii_UW5__.RAST.CDS.77, Enterobacter_ludwigii_UW5__.RAST.CDS.1921, Enterobacter_ludwigii_UW5__.RAST.CDS.1590